Organism: Mus musculus (translated from human by orthology)
Evidence: text mining, prediction, high-throughput screens or automatic expansion of pathway diagrams; not curated as such by hand

Text-mined or predicted regulation:
- [this gene product] ([this gene product]) induces transcription of [this gene product] [ExTRI; PMID 16757478, 19232136]
- Hoxc8 (Homeobox protein Hox-C8) induces transcription of [this gene product] [ExTRI; PMID 19071237]
- Yy1 (Transcriptional repressor protein YY1) represses transcription of [this gene product] [GEREDB; PMID 16757478]
- Transcription factors without a cited paper, each regulates transcription of [this gene product]: Ar [RegNetwork, TRED, DoRothEA confidence D]; Egr1, Prdm14 [PAZAR, DoRothEA confidence D]; Suz12 [ENCODE-proximal]

Target: Hoxd4
Identifier: P10628
Protein name: Homeobox protein Hox-D4